AGORA2 Lachnoanaerobaculum saburreum F0468: Peptide metabolism
Organism: Lachnoanaerobaculum saburreum F0468
18 reactions and 1 gene.
Reactions are grouped by the subsystem they have in other AGORA2 strains.

1. Hydrolysis of L-alanyl-L-aspartate (ALAASP1c), EC 3.4.11.23
   L-alanyl-L-aspartate + H2O <-> L-alanine + L-aspartate  (cytoplasm)
   Genes: HMPREF9970_RS06530
   MetaNetX MNXR63966

2. Hydrolysis of L-alanyl-L-glutamine (ALAGLN1c), EC 3.4.11.23
   L-alanyl-L-glutamine + H2O <-> L-alanine + L-glutamine  (cytoplasm)
   Genes: HMPREF9970_RS06530
   MetaNetX MNXR63967

3. Hydrolysis of L-alanyl-L-glutamate (ALAGLU1c), EC 3.4.11.23
   L-alanyl-L-glutamate + H2O <-> L-alanine + L-glutamate  (cytoplasm)
   Genes: HMPREF9970_RS06530
   MetaNetX MNXR46338

4. Hydrolysis of L-alanylglycine (ALAGLY1c), EC 3.4.11.23
   L-alanylglycine + H2O <-> L-alanine + Glycine  (cytoplasm)
   Genes: HMPREF9970_RS06530
   MetaNetX MNXR63968

5. Hydrolysis of L-alanyl-L-histidine (ALAHIS1c), EC 3.4.11.23
   L-alanyl-L-histidine + H2O <-> L-alanine + L-histidine  (cytoplasm)
   Genes: HMPREF9970_RS06530
   MetaNetX MNXR63969

6. Hydrolysis of L-alanyl-L-leucine (ALALEU1c), EC 3.4.11.23
   L-alanyl-L-leucine + H2O <-> L-alanine + L-leucine  (cytoplasm)
   Genes: HMPREF9970_RS06530
   MetaNetX MNXR14387

7. Hydrolysis of L-alanyl-L-threonine (ALATHR1c), EC 3.4.11.23
   L-alanyl-L-threonine + H2O <-> L-alanine + L-threonine  (cytoplasm)
   Genes: HMPREF9970_RS06530
   MetaNetX MNXR80879

8. Hydrolysis of L-methionyl-L-alanine (METALA1c), EC 3.4.11.23
   H2O + L-methionyl-L-alanine <-> L-alanine + L-methionine  (cytoplasm)
   Genes: HMPREF9970_RS06530
   MetaNetX MNXR80876

9. Hydrolysis of Glycyl-L-methionine (GLYMET1c), EC 3.4.11.23
   Glycyl-L-methionine + H2O <-> Glycine + L-methionine  (cytoplasm)
   Genes: HMPREF9970_RS06530
   MetaNetX MNXR63965

10. Hydrolysis of Glycyl-L-asparagine (GLYASN1c), EC 3.4.11.23
   Glycyl-L-asparagine + H2O <-> L-asparagine + Glycine  (cytoplasm)
   Genes: HMPREF9970_RS06530
   MetaNetX MNXR63971

11. Hydrolysis of Glycyl-L-aspartate (GLYASP1c), EC 3.4.11.23
   Glycyl-L-aspartate + H2O <-> L-aspartate + Glycine  (cytoplasm)
   Genes: HMPREF9970_RS06530
   MetaNetX MNXR63975

12. Hydrolysis of Glycyl-L-glutamine (GLYGLN1c), EC 3.4.11.23
   Glycyl-L-glutamine + H2O <-> L-glutamine + Glycine  (cytoplasm)
   Genes: HMPREF9970_RS06530
   MetaNetX MNXR63972

13. Hydrolysis of Glycyl-L-glutamate (GLYGLU1c), EC 3.4.11.23
   Glycyl-L-glutamate + H2O <-> L-glutamate + Glycine  (cytoplasm)
   Genes: HMPREF9970_RS06530
   MetaNetX MNXR63973

14. Hydrolysis of Glycylleucine (GLYLEUHYDROc), EC 3.4.11.2
   Glycylleucine + H2O <-> Glycine + L-leucine  (cytoplasm)
   Genes: HMPREF9970_RS06530
   MetaNetX MNXR100349

15. Hydrolysis of Glycylphenylalanine (GLYPHEHYc), EC 3.4.11.2
   Glycylphenylalanine + H2O <-> Glycine + L-phenylalanine  (cytoplasm)
   Genes: HMPREF9970_RS06530
   MetaNetX MNXR100357

16. Hydrolysis of Prolylglycine (GLYPROPRO1c), EC 3.4.13.18
   Glycylproline + H2O <-> Glycine + L-proline  (cytoplasm)
   Genes: HMPREF9970_RS06530
   MetaNetX MNXR100360

17. Hydrolysis of Glycyl-L-tyrosine (GLYTYR1c), EC 3.4.11.23
   Glycyl-L-tyrosine + H2O <-> Glycine + L-tyrosine  (cytoplasm)
   Genes: HMPREF9970_RS06530
   MetaNetX MNXR29607

18. Gly-Cys aminopeptidase (AMPTASEGC)
   Gly-Cys + H2O -> L-cysteine + Glycine  (cytoplasm)
   Genes: HMPREF9970_RS06530
   MetaNetX MNXR29604